Receptor: LOC103637824
Organism: Zea mays

Ligands in cell-cell communication lists:
1. A0A3L6DT27: listed by PlantPhoneDB; from orthologs
2. CKX4b: listed by PlantPhoneDB; from orthologs
3. K7VPF4: listed by PlantPhoneDB; from orthologs